MapMan bin: Protein translocation > mitochondrion > outer mitochondrion membrane TOM translocation system
Species: Zoysia japonica ssp. nagirizaki
Database: MapMan bin assignment (PLAZA 5.0)
Identifier: 23.2.1
Parent bin: Protein translocation > mitochondrion
Child terms with annotated genes: Protein translocation > mitochondrion > outer mitochondrion membrane TOM translocation system > component Tom5 (2); Protein translocation > mitochondrion > outer mitochondrion membrane TOM translocation system > component Tom6 (1); Protein translocation > mitochondrion > outer mitochondrion membrane TOM translocation system > component Tom7 (2); Protein translocation > mitochondrion > outer mitochondrion membrane TOM translocation system > component Tom22 (1); Protein translocation > mitochondrion > outer mitochondrion membrane TOM translocation system > component Tom20 (3); Protein translocation > mitochondrion > outer mitochondrion membrane TOM translocation system > component Tom40 (2)

Protein translocation > mitochondrion > outer mitochondrion membrane TOM translocation system > component Tom5 (2):
- Zjn_sc00019.1.g01480.1.am.mk
- Zjn_sc00046.1.g00450.1.sm.mkhc

Protein translocation > mitochondrion > outer mitochondrion membrane TOM translocation system > component Tom6 (1):
- Zjn_sc00065.1.g02130.1.sm.mk

Protein translocation > mitochondrion > outer mitochondrion membrane TOM translocation system > component Tom7 (2):
Zjn_sc00133.1.g00480.1.am.mk Zjn_sc00036.1.g01660.1.am.mk

Protein translocation > mitochondrion > outer mitochondrion membrane TOM translocation system > component Tom22 (1):
Zjn_sc00015.1.g08050.1.am.mk

Protein translocation > mitochondrion > outer mitochondrion membrane TOM translocation system > component Tom20 (3):
- Zjn_sc00034.1.g02900.1.am.mkhc
- Zjn_sc00009.1.g02450.1.sm.mkhc
- Zjn_sc00009.1.g02460.1.am.mk

Protein translocation > mitochondrion > outer mitochondrion membrane TOM translocation system > component Tom40 (2):
Zjn_sc00026.1.g02410.1.am.mkhc Zjn_sc00003.1.g02010.1.sm.mkhc
